A KEGG organism pathway
Organism: Mesomycoplasma lagogenitalium (Prokaryotes > Bacteria > Mycoplasmatota > Mesomycoplasma)
The steps and any description are KEGG's general ones. This genome's genes are matched to them by orthology.
Only part of this genome's gene assignments is listed here.

Interactions and regulation (reference wiring, genes placed by orthology):
* Key: -> activation, -| inhibition, => induced expression, =| repressed expression, --- binding, -+- dissociation, ..> indirect effect, -/- lost interaction, ... state change.
* Mannitol is linked to QEG99_04150 [mtlA] (relation type not given)
* QEG99_04150 [mtlA] is linked to D-Mannitol 1-phosphate (relation type not given)
* Ascorbate is linked to QEG99_02935 [ulaA] (relation type not given)
* QEG99_02935 [ulaA] is linked to L-Ascorbate 6-phosphate (relation type not given)

Genes:
* QEG99_01295: fructose-specific PTS transporter subunit EIIC [K02770; EC 2.7.1.202]
* QEG99_04150: PTS mannitol transporter subunit IICB [K02800; EC 2.7.1.197]
* QEG99_02935: PTS ascorbate transporter subunit IIC [K03475]
* ptsP (QEG99_02585): phosphoenolpyruvate-protein phosphotransferase (PTS system enzyme I) [K08483; EC 2.7.3.9]

The pathway described above: Phosphotransferase system (PTS) - Mesomycoplasma lagogenitalium
KEGG pathway mlag02060
Class: Environmental Information Processing > Membrane transport

The phosphoenolpyruvate (PEP)-dependent phosphotransferase system (PTS) is a major mechanism used by bacteria for uptake of carbohydrates, particularly hexoses, hexitols, and disaccharides, where the source of energy is from PEP. The PTS consists of two general components, enzyme I (EI) and histidine phosphocarrier protein (HPr), and of membrane-bound sugar specific permeases (enzymes II). Each enzyme II (EII) complex consists of one or two hydrophobic integral membrane domains (domains C and D) and two hydrophilic domains (domains A and B). EII complexes may exist as distinct proteins or as a single multidomain protein. The PTS catalyzes the uptake of carbohydrates and their conversion into their respective phosphoesters during transport. There are four successive phosphoryl transfers in the PTS. Initial autophosphorylation of EI, using PEP as a substrate, is followed by transfer of the phosphoryl group from EI to HPr. EIIA catalyzes the self-phosphoryl transfer from HPr after which the phosphoryl group is transferred to histidine or cysteine residues of EIIB. The sugar is transported through the membrane-bound EIIC and is phosphorylated by the appropriate sugar-specific EIIB.
